Pathway: Aminobenzoate degradation - Pseudomonas serboccidentalis
KEGG pathway plis00627
Organism: Pseudomonas serboccidentalis (Prokaryotes > Bacteria > other Gammaproteobacteria > Pseudomonas)
Genes are placed on KEGG's reference pathway by orthology. The organism may not use every step.
Only part of this genome's gene assignments is listed here.
Class: Metabolism > Xenobiotics biodegradation and metabolism

## Reactions
* Phenol => 4-Hydroxybenzoate. 4-Hydroxybenzoate <=> Phenol + CO2 (R01238, EC 4.1.1.61). Catalysed by flavin prenyltransferase: ubiX (NN484_12895).
